NAD(+) biosynthesis in Paraglaciecola arctica BSs20135

Class: Cofactor biosynthesis. Proteins placed by automatic annotation (unreviewed entries).

Sub-pathway: iminoaspartate from L-aspartate (dehydrogenase route)
Step 1 of 1: aspartate dehydrogenase (EC 1.4.1.21). Genes: nadX (GARC_2106, K6YQZ9)
  L-aspartate + NADP(+) + H2O = oxaloacetate + NH4(+) + NADPH + H(+) [RHEA:11784]
  L-aspartate + NAD(+) + H2O = oxaloacetate + NH4(+) + NADH + H(+) [RHEA:11788]

Sub-pathway: iminoaspartate from L-aspartate (oxidase route)
Step 1 of 1: L-aspartate oxidase (EC 1.4.3.16). Genes: nadB (GARC_3990, K6YS05)
  L-aspartate + O2 = iminosuccinate + H2O2 [RHEA:25876]

Sub-pathway: quinolinate from L-kynurenine
Step 2 of 3: kynureninase (EC 3.7.1.3). Genes: kynU (GARC_2861, K6Y7C9)
  3-hydroxy-L-kynurenine + H2O = 3-hydroxyanthranilate + L-alanine + H(+) [RHEA:25143]
  L-kynurenine + H2O = anthranilate + L-alanine + H(+) [RHEA:16813]

Sub-pathway: quinolinate from iminoaspartate
Step 1 of 1: quinolinate synthase (EC 2.5.1.72). Genes: nadA (GARC_3516, K6ZAK6)
  iminosuccinate + dihydroxyacetone phosphate = quinolinate + phosphate + 2 H2O + H(+) [RHEA:25888]

Sub-pathway: nicotinate D-ribonucleotide from quinolinate
Step 1 of 1: nicotinate-nucleotide diphosphorylase (carboxylating) (EC 2.4.2.19). Genes: nadC (GARC_0567, K6YLN6)
  nicotinate beta-D-ribonucleotide + CO2 + diphosphate = quinolinate + 5-phospho-alpha-D-ribose 1-diphosphate + 2 H(+) [RHEA:12733]

Sub-pathway: deamido-NAD(+) from nicotinate D-ribonucleotide
Step 1 of 1: nicotinate-nucleotide adenylyltransferase (EC 2.7.7.18). Genes: nadD (GARC_1109, K6Z3S5)
  nicotinate beta-D-ribonucleotide + ATP + H(+) = deamido-NAD(+) + diphosphate [RHEA:22860]

Sub-pathway: NAD(+) from deamido-NAD(+) (ammonia route)
Step 1 of 1: NAD(+) synthase (EC 6.3.1.5). Genes: nadE (GARC_0725, K6Y1B0)
  deamido-NAD(+) + NH4(+) + ATP = AMP + diphosphate + NAD(+) + H(+) [RHEA:21188]
